Carotenoid biosynthesis in Mycobacterium pseudokansasii
Subsystem of 2341080.3 (emmamglass/ProbioticsAndWomensHealth), a genome-scale metabolic model of Mycobacterium pseudokansasii. It holds 9 reactions and 8 genes.
The model file names no subsystems; reactions are grouped by the subsystem or pathway that their identifiers have in BiGG, VMH, KEGG or MetaCyc, so a group may be only a fragment of its pathway.
The model names genes by KEGG entries, such as plul:FOB45_11900. These are probably homologs, not this organism's own genes.

1. Zeaxanthin Glucosyltransferase, EC 2.4.1.276
   Zeaxanthin + 2 UDP-glucose <-> Zeaxanthin diglucoside + 2 UDP  (cytosol)
   Genes: plul:FOB45_11900 or por:APT59_08125 or tsa:AciPR4_1844

2. Prephytoene-Diphosphate Synthase, EC 2.5.1.32, 2.5.1.99
   2 Geranylgeranyl diphosphate -> PPi + H+ + Prephytoene diphosphate  (cytosol)
   Genes: mkn:MKAN_10475 or noo:FE634_21990

3. Prephytoene-Diphosphate Synthase, EC 2.5.1.32
   Prephytoene diphosphate <-> 15-cis-Phytoene + PPi + H+  (cytosol)
   Genes: mkn:MKAN_10475 or noo:FE634_21990

4. PSase, EC 2.5.1.32
   Prephytoene diphosphate <-> Phytoene + PPi + H+  (cytosol)
   Genes: mkn:MKAN_10475 or noo:FE634_21990

5. 7,9,7',9'-tetracis-lycopene cis-trans-isomerase, EC 5.2.1.-, 5.2.1.13
   7,9,7',9'-Tetra-cis-lycopene <-> Lycopene  (cytosol)
   Genes: kpl:KPaMU14_09135

6. Lycopene Beta-Cyclase, EC 5.5.1.19
   Lycopene -> gamma-Carotene  (cytosol)
   Genes: pei:H9L10_12905

7. rxn07348, EC 1.14.99.-
   1'-Hydroxy-gamma-carotene -> Myxocoxanthin + 2 H+  (cytosol)
   Genes: mrm:A7982_08935

8. 1-hydroxy-1,2-dihydrolycopene:acceptor oxidoreductase, EC 1.3.99.27
   Rhodovibrin -> Hydroxyspirilloxanthin + 2 H+  (cytosol)
   Genes: mrm:A7982_08935

9. 1-hydroxy-1,2-dihydrolycopene:acceptor oxidoreductase, EC 1.3.99.27
   Chloroxanthin <-> Demethylspheroidene + 2 H+  (cytosol)
   Genes: mrm:A7982_08935

Genes: plul:FOB45_11900, por:APT59_08125, tsa:AciPR4_1844, mkn:MKAN_10475, noo:FE634_21990, pei:H9L10_12905, kpl:KPaMU14_09135, mrm:A7982_08935